# Type I diabetes mellitus - Eulemur rufifrons (Bennett's brown lemur)
KEGG pathway eruf04940
Organism: Eulemur rufifrons (Bennett's brown lemur) (Eukaryotes > Animals > Mammals > Primates)
The steps and any description are KEGG's general ones. This genome's genes are matched to them by orthology.
Only part of this genome's gene assignments is listed here.
Class: Human Diseases > Endocrine and metabolic disease

[Interactions and regulation (reference wiring, genes placed by orthology)]
* CD80/CD86 activates CD28.
* FASLG activates FAS.

[Genes]
* 138378518: granzyme B [K01353; EC 3.4.21.79]
* GAD2 (138375290): glutamate decarboxylase [K01580; EC 4.1.1.15]
* 138383158: glutamate decarboxylase [K01580; EC 4.1.1.15]
* GAD1 (138385273): glutamate decarboxylase [K01580; EC 4.1.1.15]
* TNF (138395379): tumor necrosis factor superfamily, member 2 [K03156]
* 138387185: chaperonin GroEL [K04077; EC 5.6.1.7]
* HSPD1 (138395808): chaperonin GroEL [K04077; EC 5.6.1.7]
* FASLG (138389766): tumor necrosis factor ligand superfamily member 6 [K04389]
* FAS (138376235): tumor necrosis factor receptor superfamily member 6 [K04390]
* IL1B (138399932): interleukin 1 beta [K04519]
* INS (138385441): insulin [K04526]
* IFNG (138396723): interferon gamma [K04687]
* IL12A (138386539): interleukin 12A [K05406]
* CD80 (138385731): CD80 antigen [K05412]
* CD86 (138385736): CD86 antigen [K05413]
* IL12B (138393163): interleukin 12B [K05425]
* IL2 (138398898): interleukin 2 [K05429]
* CD28 (138383322): CD28 antigen [K06470]
* PRF1 (138376307): perforin 1 [K07818]
* ICA1 (138377544): islet cell auto antigen 1 [K19863]
